Butanoate metabolism - Burkholderia oklahomensis EO147
KEGG pathway bok00650
Organism: Burkholderia oklahomensis EO147 (Prokaryotes > Bacteria > Betaproteobacteria > Burkholderia)
Derived from the reference map by orthology, which does not show that the pathway is active here.
Class: Metabolism > Carbohydrate metabolism

## Ketone body biosynthesis, acetyl-CoA => acetoacetate/3-hydroxybutyrate/acetone (module M00088, partly present)
1. Acetyl-CoA <=> Acetoacetyl-CoA. 2 Acetyl-CoA <=> CoA + Acetoacetyl-CoA (R00238, EC 2.3.1.16, 2.3.1.9). Catalysed by acetyl-CoA C-acetyltransferase: DM82_1469, DM82_1595, DM82_1447, DM82_3221, DM82_3586.
2. Acetoacetyl-CoA + Acetyl-CoA => (S)-3-Hydroxy-3-methylglutaryl-CoA. Reaction R01978. No gene is listed for this step.
3. (S)-3-Hydroxy-3-methylglutaryl-CoA => Acetoacetate + Acetyl-CoA. (S)-3-Hydroxy-3-methylglutaryl-CoA <=> Acetyl-CoA + Acetoacetate (R01360, EC 4.1.3.4). Catalysed by hydroxymethylglutaryl-CoA lyase: DM82_3554.
4. Acetoacetate <=> (R)-3-Hydroxybutanoate. (R)-3-Hydroxybutanoate + NAD+ <=> Acetoacetate + NADH + H+ (R01361, EC 1.1.1.30). Catalysed by 3-hydroxybutyrate dehydrogenase: DM82_4453, DM82_3937.
5. From the product of step 3: Acetoacetate => Acetone. Acetoacetate <=> Acetone + CO2 (R01366, EC 4.1.1.4). Catalysed by acetoacetate decarboxylase: DM82_3936.

## GABA (gamma-Aminobutyrate) shunt (module M00027, partly present)
1. L-Glutamate => 4-Aminobutanoate. Reaction R00261. No gene is listed for this step.
2. 4-Aminobutanoate <=> Succinate semialdehyde. 4-Aminobutanoate + 2-Oxoglutarate <=> Succinate semialdehyde + L-Glutamate (R01648, EC 2.6.1.19). Catalysed by 4-aminobutyrate aminotransferase: gabT (DM82_4283); 5-aminovalerate/4-aminobutyrate aminotransferase: gabT (DM82_2186).
3. Succinate semialdehyde => Succinate. Succinate semialdehyde + NAD+ + H2O <=> Succinate + NADH + H+ (R00713, EC 1.2.1.16). Catalysed by succinate-semialdehyde dehydrogenase / glutarate-semialdehyde dehydrogenase: gabD (DM82_4282), DM82_3950. Alternatively: Succinate semialdehyde + NADP+ + H2O <=> Succinate + NADPH + H+ (R00714, EC 1.2.1.16, 1.2.1.79). Catalysed by succinate-semialdehyde dehydrogenase / glutarate-semialdehyde dehydrogenase: gabD, DM82_3950.

## Further reactions
- Acetoacetate <=> Acetoacetyl-CoA. Succinyl-CoA + Acetoacetate <=> Succinate + Acetoacetyl-CoA (R00410, EC 2.8.3.5). Catalysed by 3-oxoacid CoA-transferase subunit A: DM82_987; 3-oxoacid CoA-transferase subunit B: DM82_988.
- Propan-2-ol <=> Acetone. Propan-2-ol + NAD+ <=> Acetone + NADH + H+ (R10703, EC 1.1.1.-). Catalysed by alcohol dehydrogenase: DM82_5010.
- Succinate <=> Fumarate. Quinone + Succinate <=> Hydroquinone + Fumarate (R02164, EC 1.3.5.1). Catalysed by succinate dehydrogenase flavoprotein subunit: sdhA (DM82_5965); succinate dehydrogenase iron-sulfur subunit: DM82_5964; succinate dehydrogenase cytochrome b subunit: sdhC (DM82_5967); succinate dehydrogenase membrane anchor subunit: sdhD (DM82_5966).
- (R)-Malate <=> Pyruvate. (R)-Malate + NAD+ <=> Pyruvate + CO2 + NADH + H+ (R00215, EC 1.1.1.83). Catalysed by tartrate dehydrogenase/decarboxylase / D-malate dehydrogenase: DM82_3949.
- Pyruvate => Acetyl-CoA. Acetyl-CoA + Formate <=> CoA + Pyruvate (R00212, EC 2.3.1.54). Catalysed by formate C-acetyltransferase: pflB (DM82_5789).
- Pyruvate => (S)-2-Acetolactate. (S)-2-Acetolactate + CO2 <=> 2 Pyruvate (R00226, EC 2.2.1.6). Catalysed by acetolactate synthase I/II/III large subunit: DM82_3092, DM82_4491, DM82_5075, DM82_6168, ilvB (DM82_609); acetolactate synthase I/III small subunit: ilvN (DM82_610).
- (R)-Acetoin <=> (R,R)-Butane-2,3-diol. (R,R)-Butane-2,3-diol + NAD+ <=> (R)-Acetoin + NADH + H+ (R02946, EC 1.1.1.4). Catalysed by meso-butanediol dehydrogenase / (S,S)-butanediol dehydrogenase / diacetyl reductase: DM82_1520.
- Diacetyl => (R)-Acetoin. (R)-Acetoin + NAD+ <=> Diacetyl + NADH + H+ (R02855, EC 1.1.1.303). Catalysed by meso-butanediol dehydrogenase / (S,S)-butanediol dehydrogenase / diacetyl reductase: DM82_1520.
- Diacetyl => (S)-Acetoin. Diacetyl + NADH + H+ <=> (S)-Acetoin + NAD+ (R09078, EC 1.1.1.304). Catalysed by meso-butanediol dehydrogenase / (S,S)-butanediol dehydrogenase / diacetyl reductase: DM82_1520; meso-butanediol dehydrogenase / (S,S)-butanediol dehydrogenase / diacetyl reductase: DM82_3212.
- (S)-Acetoin <=> (S,S)-Butane-2,3-diol. (S,S)-Butane-2,3-diol + NAD+ <=> (S)-Acetoin + NADH + H+ (R03707, EC 1.1.1.76). Catalysed by meso-butanediol dehydrogenase / (S,S)-butanediol dehydrogenase / diacetyl reductase: DM82_1520; meso-butanediol dehydrogenase / (S,S)-butanediol dehydrogenase / diacetyl reductase: DM82_3212.
- Butanal => Butanoyl-CoA. Butanal + CoA + NAD+ <=> Butanoyl-CoA + NADH + H+ (R01172, EC 1.2.1.10). Catalysed by acetaldehyde dehydrogenase: DM82_6080.
- Crotonoyl-CoA => Butanoyl-CoA. Butanoyl-CoA + NAD+ <=> Crotonoyl-CoA + NADH + H+ (R01171, EC 1.3.1.44). Catalysed by enoyl-[acyl-carrier protein] reductase / trans-2-enoyl-CoA reductase (NAD+): DM82_919.
- Crotonoyl-CoA <=> (S)-3-Hydroxybutanoyl-CoA. (S)-3-Hydroxybutanoyl-CoA <=> Crotonoyl-CoA + H2O (R03026, EC 4.2.1.17). Catalysed by enoyl-CoA hydratase: DM82_2716; 3-hydroxyacyl-CoA dehydrogenase / enoyl-CoA hydratase / 3-hydroxybutyryl-CoA epimerase: DM82_3222.
- (S)-3-Hydroxybutanoyl-CoA <=> Acetoacetyl-CoA. (S)-3-Hydroxybutanoyl-CoA + NAD+ <=> Acetoacetyl-CoA + NADH + H+ (R01975, EC 1.1.1.35). Catalysed by 3-hydroxyacyl-CoA dehydrogenase / enoyl-CoA hydratase / 3-hydroxybutyryl-CoA epimerase: DM82_3222; 3-hydroxyacyl-CoA dehydrogenase: DM82_1597, DM82_77, DM82_3634.
- (S)-3-Hydroxybutanoyl-CoA <=> Acetoacetyl-CoA. (S)-3-Hydroxybutanoyl-CoA + NADP+ <=> Acetoacetyl-CoA + NADPH + H+ (R01976, EC 1.1.1.157). Catalysed by 3-hydroxybutyryl-CoA dehydrogenase: DM82_6317.
- (S)-3-Hydroxybutanoyl-CoA <=> (R)-3-Hydroxybutanoyl-CoA (R03276, EC 5.1.2.3). Catalysed by 3-hydroxyacyl-CoA dehydrogenase / enoyl-CoA hydratase / 3-hydroxybutyryl-CoA epimerase: DM82_3222.
- (R)-3-Hydroxybutanoyl-CoA <=> Acetoacetyl-CoA. (R)-3-Hydroxybutanoyl-CoA + NADP+ <=> Acetoacetyl-CoA + NADPH + H+ (R01977, EC 1.1.1.36). Catalysed by acetoacetyl-CoA reductase: phbB (DM82_6206), phbB-1 (DM82_1468).
- (R)-3-Hydroxybutanoyl-CoA <=> Poly-beta-hydroxybutyrate. n (R)-3-Hydroxybutanoyl-CoA <=> Poly-beta-hydroxybutyrate + n CoA (R04254, EC 2.3.1.304). Catalysed by poly[(R)-3-hydroxyalkanoate] polymerase subunit PhaC: phbC (DM82_1470), DM82_6246.
- Poly-beta-hydroxybutyrate <=> (R)-3-((R)-3-Hydroxybutanoyloxy)butanoate. Poly-beta-hydroxybutyrate + H2O <=> Poly[(R)-3-hydroxybutanoate]x + (R)-3-((R)-3-Hydroxybutanoyloxy)butanoate (R05118, EC 3.1.1.75). Catalysed by poly(3-hydroxybutyrate) depolymerase: phaZ (DM82_531).
- (R)-3-((R)-3-Hydroxybutanoyloxy)butanoate <=> (R)-3-Hydroxybutanoate. (R)-3-((R)-3-Hydroxybutanoyloxy)butanoate + H2O <=> 2 (R)-3-Hydroxybutanoate (R00048, EC 3.1.1.22). Catalysed by hydroxybutyrate-dimer hydrolase: phaZ2 (DM82_2381).
- 4-Hydroxybutanoic acid <=> Succinate semialdehyde. 4-Hydroxybutanoic acid + NAD+ <=> Succinate semialdehyde + NADH + H+ (R01644, EC 1.1.1.61). Catalysed by 4-hydroxybutyrate dehydrogenase: DM82_940.
- Succinyl-CoA <=> Succinate. Succinyl-CoA + Acetate <=> Acetyl-CoA + Succinate (R10343, EC 2.8.3.18). Catalysed by succinyl-CoA:acetate CoA-transferase: DM82_4616.
- meso-2,3-Butanediol <=> (R)-Acetoin. meso-2,3-Butanediol + NAD+ <=> (R)-Acetoin + NADH + H+ (R10505, EC 1.1.1.-). Catalysed by meso-butanediol dehydrogenase / (S,S)-butanediol dehydrogenase / diacetyl reductase: DM82_1520; meso-butanediol dehydrogenase / (S,S)-butanediol dehydrogenase / diacetyl reductase: DM82_3212.
